Spermidine biosynthesis in Sodalis ligni

Class: Amine and polyamine biosynthesis. Proteins placed by automatic annotation (unreviewed entries).

Sub-pathway: spermidine from putrescine
Step 1 of 1: spermidine synthase (EC 2.5.1.16). Genes: speE (EZJ58_4818, A0A4R1NKT3)
  S-adenosyl 3-(methylsulfanyl)propylamine + putrescine = S-methyl-5'-thioadenosine + spermidine + H(+) [RHEA:12721]
